Organism: Saccharum spontaneum
Source: MapMan bin assignment (PLAZA 5.0)

Genes assigned to this bin (23):
Sspon.01G0040170-1B Sspon.01G0040170-3D Sspon.02G0014980-1P Sspon.02G0014980-2B Sspon.02G0014980-2P Sspon.02G0014980-3C Sspon.02G0014980-4D Sspon.03G0045230-1D Sspon.04G0027190-1B Sspon.06G0005310-2B Sspon.06G0005310-3D Sspon.06G0005320-1A Sspon.06G0005320-1P Sspon.06G0005320-2C Sspon.06G0013420-1A Sspon.06G0013420-2C Sspon.06G0013420-3D Sspon.06G0021720-1B Sspon.06G0021720-2C Sspon.08G0010420-1A Sspon.08G0010420-1P Sspon.08G0010440-1A Sspon.08G0029550-1D

MapMan bin: Multi-process regulation > phosphatidylinositol and inositol phosphate system > biosynthesis > phosphatidylinositol kinase activities > phosphatidylinositol 3-phosphate 5-kinase (FAB1)
Identifier: 27.5.1.4.4
Parent bin: Multi-process regulation > phosphatidylinositol and inositol phosphate system > biosynthesis > phosphatidylinositol kinase activities
